MIS18A: predicted functional interactions
Reactome functional interaction network. Organism: Homo sapiens.

- MIS18A has a predicted functional interaction (classifier score) with CDC6 (0.90), HELLS (0.89), KIF11 (0.89), KIF23 (0.89), LMNB1 (0.91), MAD2L1 (0.91), NDC80 (0.90), NUF2 (0.88), PLK1 (0.89), SPAG5 (0.91), SPC25 (0.89), TACC3 (0.88), VRK1 (0.92), ZWINT (0.90).